Selenocysteinyl-tRNA(Sec) biosynthesis in Malacoplasma iowae DK-CPA

Class: Aminoacyl-tRNA biosynthesis. Proteins placed by automatic annotation (unreviewed entries).

Sub-pathway: L-seryl-tRNA(Sec) from L-serine and tRNA(Sec)
Step 1 of 1: serine--tRNA ligase (EC 6.1.1.11). Genes: sers (P271_401, A0A084U3M2)
  tRNA(Ser) + L-serine + ATP = L-seryl-tRNA(Ser) + AMP + diphosphate + H(+) [RHEA:12292]
  tRNA(Sec) + L-serine + ATP = L-seryl-tRNA(Sec) + AMP + diphosphate + H(+) [RHEA:42580]
